Virion - Ebolavirus, Lyssavirus and Morbillivirus - Apaloderma vittatum (bar-tailed trogon)
KEGG pathway avit03265
Organism: Apaloderma vittatum (bar-tailed trogon) (Eukaryotes > Animals > Birds > other Telluraves)
Derived from the reference map by orthology, which does not show that the pathway is active here.
Only part of this genome's gene assignments is listed here.
Class: Genetic Information Processing > Information processing in viruses

[Genes]
- CHRNA1 (104277342): acetylcholine receptor subunit alpha [K04803]
- NCAM1 (104273592): neural cell adhesion molecule 1 [K06491]
- NCAM2 (104281345): neural cell adhesion molecule 2 [K06491]
- 104271698: hepatic lectin-like [K06563]
- NPC1 (104278272): Niemann-Pick C1 protein [K12385]
